Organism: Actinidia chinensis
Source: PlantRegMap
Method: promoter scan with the factor's binding motif, no further support

Genes with the motif in their promoter (741):
Achn000011, Achn000681, Achn000951, Achn001361, Achn001951, Achn002051, Achn002361, Achn003651, Achn004341, Achn005131, Achn005381, Achn005411, Achn005521, Achn005811, Achn005851, Achn005921, Achn005971, Achn007361, Achn007411, Achn008591, Achn009041, Achn009061, Achn009681, Achn010401, Achn011241,
Achn011441, Achn012711, Achn013501, Achn013991, Achn014211, Achn014361, Achn014531, Achn014751, Achn014901, Achn015131, Achn015581, Achn016391, Achn016641, Achn016821, Achn016971, Achn017951, Achn018031, Achn018421, Achn019301, Achn019831, Achn020231, Achn020601, Achn020641, Achn021581, Achn021601,
Achn021611, Achn021791, Achn022861, Achn023581, Achn024501, Achn024771, Achn025141, Achn025261, Achn025561, Achn025621, Achn025871, Achn025971, Achn026161, Achn026741, Achn027171, Achn027481, Achn027491, Achn028621, Achn028771, Achn029541, Achn029861, Achn030641, Achn031121, Achn031771, Achn032171,
Achn032271, Achn032361, Achn032661, Achn032861, Achn033101, Achn034401, Achn034951, Achn035041, Achn035191, Achn036121, Achn036531, Achn037271, Achn038091, Achn039441, Achn039701, Achn039941, Achn040921, Achn040931, Achn041251, Achn041651, Achn042681, Achn043001, Achn043071, Achn043261, Achn043321,
Achn043531, Achn043841, Achn044571, Achn044621, Achn044731, Achn044781, Achn045011, Achn045171, Achn045221, Achn045611, Achn045661, Achn046881, Achn047251, Achn047261, Achn048531, Achn048691, Achn051051, Achn051131, Achn051211, Achn051221, Achn051351, Achn052101, Achn052821, Achn053011, Achn054391,
Achn054571, Achn055171, Achn055271, Achn055381, Achn055691, Achn056041, Achn056301, Achn056481, Achn056671, Achn057041, Achn057311, Achn057771, Achn058151, Achn058341, Achn059441, Achn059871, Achn060211, Achn060571, Achn060981, Achn062451, Achn062591, Achn062631, Achn062761, Achn063561, Achn064271,
Achn064341, Achn064501, Achn064531, Achn064921, Achn065671, Achn066951, Achn067501, Achn067941, Achn068331, Achn068631, Achn070511, Achn070661, Achn070771, Achn071271, Achn071341, Achn071481, Achn071861, Achn073391, Achn074031, Achn074091, Achn074221, Achn075611, Achn076211, Achn076381, Achn077091,
Achn077441, Achn077711, Achn078051, Achn078811, Achn079561, Achn081501, Achn081891, Achn083461, Achn083831, Achn086161, Achn086891, Achn087121, Achn087731, Achn088531, Achn088571, Achn088651, Achn090661, Achn091291, Achn091491, Achn091511, Achn092641, Achn093261, Achn093461, Achn093871, Achn095161,
Achn095241, Achn096111, Achn097461, Achn098291, Achn099131, Achn100451, Achn101221, Achn101791, Achn102161, Achn103931, Achn104551, Achn105501, Achn105521, Achn105651, Achn107841, Achn108331, Achn108431, Achn108691, Achn108881, Achn109121, Achn109291, Achn109611, Achn110021, Achn110081, Achn110621,
Achn110751, Achn110821, Achn110861, Achn110991, Achn111141, Achn111641, Achn113011, Achn114141, Achn114301, Achn115651, Achn115901, Achn115961, Achn116351, Achn116621, Achn116661, Achn117721, Achn117871, Achn118981, Achn119491, Achn119551, Achn119641, Achn119841, Achn120841, Achn121001, Achn121131,
Achn121851, Achn121981, Achn122461, Achn123411, Achn124571, Achn124891, Achn126321, Achn126521, Achn127281, Achn129601, Achn129611, Achn129771, Achn130251, Achn130651, Achn130921, Achn131701, Achn132071, Achn134841, Achn135271, Achn135331, Achn136551, Achn136711, Achn137841, Achn137931, Achn138681,
Achn139041, Achn139371, Achn139741, Achn139861, Achn139871, Achn140021, Achn140071, Achn140971, Achn141051, Achn141161, Achn141561, Achn141811, Achn141821, Achn142761, Achn144001, Achn144211, Achn144691, Achn144751, Achn145251, Achn145531, Achn146051, Achn146121, Achn147951, Achn148251, Achn149431,
Achn150101, Achn150221, Achn150361, Achn150431, Achn150721, Achn151011, Achn151521, Achn151581, Achn151811, Achn152141, Achn152301, Achn152481, Achn152871, Achn153211, Achn153491, Achn153701, Achn153951, Achn154321, Achn154641, Achn154651, Achn155341, Achn155661, Achn156051, Achn157941, Achn158011,
Achn158881, Achn158951, Achn159131, Achn160291, Achn161941, Achn163721, Achn164291, Achn166341, Achn166661, Achn166701, Achn167361, Achn167811, Achn168491, Achn168781, Achn168821, Achn168861, Achn169181, Achn169491, Achn170501, Achn172551, Achn173911, Achn174011, Achn174171, Achn175211, Achn175231,
Achn176821, Achn177381, Achn177621, Achn177691, Achn177881, Achn178491, Achn178781, Achn178911, Achn179941, Achn180691, Achn181921, Achn182111, Achn182151, Achn182921, Achn183531, Achn183841, Achn184151, Achn184361, Achn184401, Achn184471, Achn184711, Achn184991, Achn186191, Achn186591, Achn187071,
Achn187161, Achn187211, Achn187691, Achn187861, Achn187901, Achn187931, Achn188481, Achn189371, Achn189781, Achn190201, Achn190881, Achn191691, Achn193081, Achn193201, Achn193221, Achn193261, Achn194161, Achn194551, Achn195341, Achn195851, Achn198721, Achn199001, Achn199411, Achn200411, Achn200861,
Achn201721, Achn202121, Achn202871, Achn203351, Achn203381, Achn203421, Achn203551, Achn204271, Achn204281, Achn204531, Achn204701, Achn204981, Achn205471, Achn206561, Achn206581, Achn207381, Achn207731, Achn208051, Achn208141, Achn208231, Achn208771, Achn209521, Achn210561, Achn211361, Achn211931,
Achn212151, Achn212541, Achn212881, Achn213161, Achn214001, Achn214861, Achn215041, Achn215701, Achn217411, Achn217661, Achn219531, Achn219791, Achn220361, Achn221421, Achn221741, Achn221801, Achn221991, Achn222641, Achn223281, Achn223981, Achn224051, Achn224431, Achn224471, Achn225781, Achn226531,
Achn226601, Achn226721, Achn226841, Achn227451, Achn227461, Achn227731, Achn228761, Achn229661, Achn230981, Achn231711, Achn232141, Achn232271, Achn232711, Achn232871, Achn233171, Achn233371, Achn233581, Achn233741, Achn234101, Achn234291, Achn234431, Achn234541, Achn234711, Achn234731, Achn234771,
Achn235521, Achn236361, Achn236851, Achn237351, Achn238111, Achn238221, Achn238561, Achn238781, Achn238951, Achn240771, Achn240841, Achn241031, Achn241151, Achn242321, Achn243711, Achn244291, Achn244691, Achn246111, Achn246221, Achn247681, Achn248311, Achn248471, Achn249601, Achn250781, Achn251831,
Achn252891, Achn253141, Achn253791, Achn254411, Achn255271, Achn255551, Achn255811, Achn255891, Achn256261, Achn256351, Achn256651, Achn256751, Achn256861, Achn256881, Achn258821, Achn259261, Achn260371, Achn261181, Achn261631, Achn261701, Achn261761, Achn261821, Achn261851, Achn261991, Achn262221,
Achn262381, Achn262621, Achn262741, Achn263431, Achn263931, Achn264131, Achn265341, Achn265581, Achn265841, Achn266081, Achn266321, Achn266671, Achn267101, Achn267281, Achn267761, Achn272631, Achn272721, Achn273881, Achn273941, Achn274361, Achn274751, Achn274931, Achn275321, Achn275521, Achn277471,
Achn278161, Achn278191, Achn278611, Achn279361, Achn279691, Achn281021, Achn282061, Achn282181, Achn282701, Achn283661, Achn283721, Achn284081, Achn285631, Achn286311, Achn286371, Achn286911, Achn286921, Achn286981, Achn287051, Achn287111, Achn287241, Achn287801, Achn289361, Achn290621, Achn290651,
Achn292151, Achn292161, Achn293741, Achn293801, Achn294021, Achn296011, Achn297001, Achn297381, Achn297931, Achn297941, Achn298811, Achn299191, Achn299301, Achn299741, Achn299751, Achn301621, Achn301911, Achn301961, Achn301971, Achn301991, Achn302011, Achn302371, Achn303151, Achn303231, Achn303601,
Achn304721, Achn305021, Achn305341, Achn305411, Achn305691, Achn306421, Achn306471, Achn306651, Achn307051, Achn308121, Achn308791, Achn309261, Achn309931, Achn310481, Achn310511, Achn311311, Achn311891, Achn312501, Achn314151, Achn314251, Achn314351, Achn315641, Achn316321, Achn316421, Achn317201,
Achn317211, Achn319011, Achn319151, Achn319771, Achn320531, Achn321661, Achn322281, Achn322441, Achn322591, Achn323561, Achn324661, Achn325081, Achn328441, Achn328971, Achn329501, Achn329821, Achn329871, Achn331031, Achn331091, Achn331181, Achn331891, Achn332771, Achn333781, Achn334311, Achn334631,
Achn334731, Achn336361, Achn336941, Achn337241, Achn337261, Achn337741, Achn338811, Achn339101, Achn340571, Achn340661, Achn340681, Achn341181, Achn342191, Achn342821, Achn343211, Achn344681, Achn344801, Achn345101, Achn345391, Achn345751, Achn346861, Achn347441, Achn347801, Achn348151, Achn348521,
Achn348731, Achn349131, Achn349261, Achn349641, Achn352231, Achn353131, Achn354351, Achn354631, Achn354851, Achn355031, Achn355111, Achn355161, Achn355381, Achn355391, Achn356351, Achn357951, Achn358001, Achn358531, Achn358541, Achn358621, Achn359811, Achn362421, Achn362941, Achn363031, Achn364251,
Achn364881, Achn365891, Achn366131, Achn366551, Achn366591, Achn366681, Achn367611, Achn367661, Achn369131, Achn369801, Achn370561, Achn371691, Achn372751, Achn374111, Achn374341, Achn375881, Achn376811, Achn377701, Achn378011, Achn378281, Achn378501, Achn378521, Achn378611, Achn379721, Achn380421,
Achn380591, Achn380671, Achn382561, Achn383061, Achn383611, Achn383641, Achn383671, Achn385331, Achn386511, Achn386631, Achn387551, Achn388001, Achn388521, Achn388601, Achn388961, Achn389301

Regulon: Achn024761 targets
